Siroheme biosynthesis in Rhizobium chutanense

Class: Porphyrin-containing compound metabolism. Proteins placed by automatic annotation (unreviewed entries).

Sub-pathway: sirohydrochlorin from precorrin-2
Step 1 of 1: precorrin-2 dehydrogenase (EC 1.3.1.76). Genes: cobA (CO666_31590, A0A2A6J334)
  precorrin-2 + NAD(+) = sirohydrochlorin + NADH + 2 H(+) [RHEA:15613]

Not placed at a step:
Other members. Genes: cobA (CO666_15580, A0A2A6JBG7)
